A KEGG organism pathway
Organism: Streptomyces globosus (Prokaryotes > Bacteria > Actinomycetota > Streptomyces)
The steps and any description are KEGG's general ones. This genome's genes are matched to them by orthology.

## Reaction sequence 1
1) Acetyl-CoA + Oxaloacetate <=> Citrate. Citrate + CoA <=> Acetyl-CoA + H2O + Oxaloacetate (R00351, EC 2.3.3.1). Catalysed by citrate synthase: C0216_07790, C0216_07795, C0216_26045, C0216_28445.
2) Citrate <=> Isocitrate. Citrate <=> cis-Aconitate + H2O (R01325, EC 4.2.1.3). Catalysed by aconitate hydratase: acnA (C0216_08850). Then: Isocitrate <=> cis-Aconitate + H2O (R01900, EC 4.2.1.3). Catalysed by aconitate hydratase: acnA. Alternatively: Citrate <=> Isocitrate (R01324, EC 4.2.1.3). Catalysed by aconitate hydratase: acnA.
3) Isocitrate => 2-Oxoglutarate. Isocitrate + NADP+ <=> Oxalosuccinate + NADPH + H+ (R01899, EC 1.1.1.42). Catalysed by isocitrate dehydrogenase: C0216_11455. Then: Oxalosuccinate <=> 2-Oxoglutarate + CO2 (R00268, EC 1.1.1.42). Catalysed by isocitrate dehydrogenase: C0216_11455. Alternatively: Isocitrate + NADP+ <=> 2-Oxoglutarate + CO2 + NADPH + H+ (R00267, EC 1.1.1.42). Catalysed by isocitrate dehydrogenase: C0216_11455.
4) 2-Oxoglutarate + Enzyme N6-(lipoyl)lysine => [Dihydrolipoyllysine-residue succinyltransferase] S-succinyldihydrolipoyllysine. 2-Oxoglutarate + Thiamin diphosphate <=> 3-Carboxy-1-hydroxypropyl-ThPP + CO2 (R00621, EC 1.2.4.2). Catalysed by multifunctional 2-oxoglutarate metabolism enzyme: kgd (C0216_05395). Then: 3-Carboxy-1-hydroxypropyl-ThPP + Enzyme N6-(lipoyl)lysine <=> [Dihydrolipoyllysine-residue succinyltransferase] S-succinyldihydrolipoyllysine + Thiamin diphosphate (R03316, EC 1.2.4.2). Catalysed by multifunctional 2-oxoglutarate metabolism enzyme: kgd. Alternatively: 2-Oxoglutarate + Enzyme N6-(lipoyl)lysine <=> [Dihydrolipoyllysine-residue succinyltransferase] S-succinyldihydrolipoyllysine + CO2 (R01700, EC 1.2.4.2). Catalysed by multifunctional 2-oxoglutarate metabolism enzyme: kgd.
5) [Dihydrolipoyllysine-residue succinyltransferase] S-succinyldihydrolipoyllysine <=> Succinyl-CoA + Enzyme N6-(dihydrolipoyl)lysine. Succinyl-CoA + Enzyme N6-(dihydrolipoyl)lysine <=> CoA + [Dihydrolipoyllysine-residue succinyltransferase] S-succinyldihydrolipoyllysine (R02570, EC 2.3.1.61). Catalysed by multifunctional 2-oxoglutarate metabolism enzyme: kgd.
6) Enzyme N6-(dihydrolipoyl)lysine <=> Enzyme N6-(lipoyl)lysine. Enzyme N6-(dihydrolipoyl)lysine + NAD+ <=> Enzyme N6-(lipoyl)lysine + NADH + H+ (R07618, EC 1.8.1.4). Catalysed by dihydrolipoyl dehydrogenase: lpdA (C0216_23935).
  Alternative to steps 4-5: 2-Oxoglutarate <=> Succinyl-CoA. 2 Reduced ferredoxin + Succinyl-CoA + CO2 + 2 H+ <=> 2 Oxidized ferredoxin + 2-Oxoglutarate + CoA (R01197, EC 1.2.7.11, 1.2.7.3). Catalysed by 2-oxoglutarate/2-oxoacid ferredoxin oxidoreductase subunit alpha: C0216_02620; 2-oxoglutarate/2-oxoacid ferredoxin oxidoreductase subunit beta: C0216_02615.
7) Succinyl-CoA <=> Succinate. ATP + Succinate + CoA <=> ADP + Orthophosphate + Succinyl-CoA (R00405, EC 6.2.1.5). Catalysed by succinyl-CoA synthetase alpha subunit: C0216_03385; succinyl-CoA synthetase beta subunit: C0216_03380.
8) Succinate <=> Fumarate. Quinone + Succinate <=> Hydroquinone + Fumarate (R02164, EC 1.3.5.1). Catalysed by succinate dehydrogenase flavoprotein subunit: C0216_03545, C0216_04475, C0216_12555; succinate dehydrogenase iron-sulfur subunit: C0216_03540, C0216_04470, C0216_12560; succinate dehydrogenase cytochrome b subunit: sdhC (C0216_03555), C0216_12550; succinate dehydrogenase membrane anchor subunit: C0216_03550.
9) Fumarate <=> (S)-Malate. (S)-Malate <=> Fumarate + H2O (R01082, EC 4.2.1.2). Catalysed by fumarate hydratase, class I: C0216_04320; fumarate hydratase, class II: aspA (C0216_04280).
10) (S)-Malate <=> Oxaloacetate. (S)-Malate + NAD+ <=> Oxaloacetate + NADH + H+ (R00342, EC 1.1.1.37). Catalysed by malate dehydrogenase: C0216_03430.

## Reaction sequence 2
1) Pyruvate + Thiamin diphosphate => 2-(alpha-Hydroxyethyl)thiamine diphosphate. Pyruvate + Thiamin diphosphate <=> 2-(alpha-Hydroxyethyl)thiamine diphosphate + CO2 (R00014, EC 1.2.4.1). Catalysed by pyruvate dehydrogenase E1 component subunit alpha: pdhA (C0216_13060); pyruvate dehydrogenase E1 component subunit beta: C0216_13055; pyruvate dehydrogenase E1 component: aceE (C0216_23950), aceE (C0216_24815).
2) 2-(alpha-Hydroxyethyl)thiamine diphosphate + Enzyme N6-(lipoyl)lysine <=> [Dihydrolipoyllysine-residue acetyltransferase] S-acetyldihydrolipoyllysine + Thiamin diphosphate (R03270, EC 1.2.4.1). Catalysed by pyruvate dehydrogenase E1 component subunit alpha: pdhA; pyruvate dehydrogenase E1 component subunit beta: C0216_13055; pyruvate dehydrogenase E1 component: aceE.
3) [Dihydrolipoyllysine-residue acetyltransferase] S-acetyldihydrolipoyllysine <=> Acetyl-CoA + Enzyme N6-(dihydrolipoyl)lysine. Acetyl-CoA + Enzyme N6-(dihydrolipoyl)lysine <=> CoA + [Dihydrolipoyllysine-residue acetyltransferase] S-acetyldihydrolipoyllysine (R02569, EC 2.3.1.12). Catalysed by pyruvate dehydrogenase E2 component (dihydrolipoyllysine-residue acetyltransferase): C0216_13050, sucB (C0216_23940).
  Alternative to steps 1-3: Pyruvate => Acetyl-CoA. Pyruvate + CoA + NAD+ <=> Acetyl-CoA + CO2 + NADH + H+ (R00209, EC 1.2.1.104). Catalysed by pyruvate dehydrogenase E1 component subunit alpha: pdhA; pyruvate dehydrogenase E1 component subunit beta: C0216_13055; pyruvate dehydrogenase E1 component: aceE; dihydrolipoyl dehydrogenase: lpdA; pyruvate dehydrogenase E2 component (dihydrolipoyllysine-residue acetyltransferase): C0216_13050, sucB. Alternatively: 2 Reduced ferredoxin + Acetyl-CoA + CO2 + 2 H+ <=> 2 Oxidized ferredoxin + Pyruvate + CoA (R01196, EC 1.2.7.11). Catalysed by 2-oxoglutarate/2-oxoacid ferredoxin oxidoreductase subunit alpha: C0216_02620; 2-oxoglutarate/2-oxoacid ferredoxin oxidoreductase subunit beta: C0216_02615.
4) Enzyme N6-(dihydrolipoyl)lysine <=> Enzyme N6-(lipoyl)lysine. Reaction R07618 (lpdA), as in step 6 of reaction sequence 1.

## Further reactions
  Oxaloacetate => Phosphoenolpyruvate. GTP + Oxaloacetate <=> GDP + Phosphoenolpyruvate + CO2 (R00431, EC 4.1.1.32). Catalysed by phosphoenolpyruvate carboxykinase (GTP): C0216_03995.
  Oxaloacetate => Phosphoenolpyruvate. ITP + Oxaloacetate <=> IDP + Phosphoenolpyruvate + CO2 (R00726, EC 4.1.1.32). Catalysed by phosphoenolpyruvate carboxykinase (GTP): C0216_03995.

## Compounds on the reference map, across all species
Pyruvate; Acetyl-CoA; 2-Oxoglutarate; Oxaloacetate; Succinate; Thiamin diphosphate; Phosphoenolpyruvate; Succinyl-CoA; Fumarate; (S)-Malate; Citrate; Isocitrate; cis-Aconitate; 2-(alpha-Hydroxyethyl)thiamine diphosphate; Oxalosuccinate; 3-Carboxy-1-hydroxypropyl-ThPP; Enzyme N6-(lipoyl)lysine; Enzyme N6-(dihydrolipoyl)lysine; [Dihydrolipoyllysine-residue succinyltransferase] S-succinyldihydrolipoyllysine; [Dihydrolipoyllysine-residue acetyltransferase] S-acetyldihydrolipoyllysine

Name of this pathway: Citrate cycle (TCA cycle) - Streptomyces globosus
KEGG pathway sgz00020
Class: Metabolism > Carbohydrate metabolism

The citrate cycle (TCA cycle, Krebs cycle) is an important aerobic pathway for the final steps of the oxidation of carbohydrates and fatty acids. The cycle starts with acetyl-CoA, the activated form of acetate, derived from glycolysis and pyruvate oxidation for carbohydrates and from beta oxidation of fatty acids. The two-carbon acetyl group in acetyl-CoA is transferred to the four-carbon compound of oxaloacetate to form the six-carbon compound of citrate. In a series of reactions two carbons in citrate are oxidized to CO2 and the reaction pathway supplies NADH for use in the oxidative phosphorylation and other metabolic processes. The pathway also supplies important precursor metabolites including 2-oxoglutarate. At the end of the cycle the remaining four-carbon part is transformed back to oxaloacetate. According to the genome sequence data, many organisms seem to lack genes for the full cycle, but contain genes for specific segments.

## Modules complete in this genome
  Citrate cycle, first carbon oxidation, oxaloacetate => 2-oxoglutarate (M00010)
  Citrate cycle, second carbon oxidation, 2-oxoglutarate => oxaloacetate (M00011)
  Gluconeogenesis, oxaloacetate => fructose-6P (M00003)
  Citrate cycle (TCA cycle, Krebs cycle) (M00009)
  Pyruvate oxidation, pyruvate => acetyl-CoA (M00307)

## Related pathways
  Glycolysis / Gluconeogenesis; Ascorbate and aldarate metabolism; Fatty acid biosynthesis; Fatty acid degradation; Oxidative phosphorylation; Arginine biosynthesis; Alanine, aspartate and glutamate metabolism; Valine, leucine and isoleucine degradation; Tyrosine metabolism; D-Amino acid metabolism; Glyoxylate and dicarboxylate metabolism
